TRNA-queuosine biosynthesis in Neisseria gonorrhoeae NCCP11945

Class: tRNA modification. Proteins placed by automatic annotation (unreviewed entries).

Member: S-adenosylmethionine:tRNA ribosyltransferase-isomerase (EC 2.4.99.17). Genes: queA (NGK_0059, B4RNY1)
  7-aminomethyl-7-carbaguanosine(34) in tRNA + S-adenosyl-L-methionine = epoxyqueuosine(34) in tRNA + adenine + L-methionine + 2 H(+) [RHEA:32155]
Member: epoxyqueuosine reductase (EC 1.17.99.6). Genes: queH (NGK_1224, B4RM64)
  epoxyqueuosine(34) in tRNA + AH2 = queuosine(34) in tRNA + A + H2O [RHEA:32159]
